Organism: Rasiella rasia RR4-40, genome GCF_011044175.1 (Bacteroidota); 8 of 9 orthologous groups of one pathway present.

- FolE, GTP cyclohydrolase I (COG0302; EC 3.5.4.16): G5B37_RS03125 (WP_164678613.1, 199 aa), G5B37_RS06145 (WP_164679179.1, 228 aa)
- NIF3, GTP cyclohydrolase II (COG0327; EC 3.5.4.16): G5B37_RS13195 (WP_164680493.1, 364 aa)
- PhoA, Alkaline phosphatase (COG1785; EC 3.1.3.1): G5B37_RS12440 (WP_164680351.1, 358 aa)
- FolB, Dihydroneopterin aldolase (COG1539; EC 4.1.2.25): G5B37_RS10035 (WP_164679901.1, 116 aa)
- FolK, 7,8-dihydro-6-hydroxymethylpterin-pyrophosphokinase (COG0801; EC 2.7.6.3): G5B37_RS11690 (WP_164680209.1, 393 aa)
- FolP, Dihydropteroate synthase (COG0294; EC 2.5.1.15): G5B37_RS13370 (WP_164680528.1, 259 aa)
- FolC, Folylpolyglutamate synthase/Dihydrofolate synthase (COG0285; EC 6.3.2.12;EC 6.3.2.17): G5B37_RS12355 (WP_164680946.1, 405 aa)
- FolA, Dihydrofolate reductase (COG0262; EC 1.5.1.3): G5B37_RS11820 (WP_164680232.1, 160 aa)
Not found in this genome: FolE2 (COG1469)

Pathway or system: Folate biosynthesis.
